One subsystem of AGORA2 Akkermansia muciniphila YL44, a genome-scale metabolic model of Akkermansia muciniphila YL44, version 2.01: 13 reactions and 10 genes.

- Acetaldehyde + CoA + NAD+ <-> Acetyl-CoA + H+ + NADH in the cytosol. acetaldehyde dehydrogenase (acetylating) (EC 1.2.1.10), no gene assigned. MetaNetX MNXR353.
- Acetyl-CoA + CO2 + Reduced ferredoxin <-> CoA + Oxidized ferredoxin + H+ + Pyruvate in the cytosol. Pyruvate-flavodoxin oxidoreductase (EC 1.2.7.-) (EC 1.2.7.1), encoded by Akkermansia_muciniphila_YL44__.RAST.CDS.2583. MetaNetX MNXR84837.
- D-lactate + NAD+ <-> H+ + NADH + Pyruvate in the cytosol. D-Lactate Dehydrogenase (EC 1.1.1.28), encoded by Akkermansia_muciniphila_YL44__.RAST.CDS.2505. Rhea 16372; KEGG R00704; MetaNetX MNXR101037.
- CoA + Pyruvate -> Acetyl-CoA + Formate in the cytosol. pyruvate formate lyase (EC 2.3.1.54), encoded by Akkermansia_muciniphila_YL44__.RAST.CDS.743 or Akkermansia_muciniphila_YL44__.RAST.CDS.742. MetaNetX MNXR4175.
- Acetyl-CoA + phosphate <-> Acetyl phosphate + CoA in the cytosol. phosphotransacetylase (EC 2.3.1.8), no gene assigned. MetaNetX MNXR4502.
- Acetate + ATP <-> Acetyl phosphate + ADP in the cytosol. acetate kinase (EC 2.7.2.1), no gene assigned. MetaNetX MNXR390.
- H2O + Pyruvate + Ubiquinone-8 -> Acetate + CO2 + Ubiquinol-8 in the cytosol. pyruvate oxidase (EC 1.2.2.2), encoded by Akkermansia_muciniphila_YL44__.RAST.CDS.1839. MetaNetX MNXR55841.
- CO2 + NADH + Succinyl-CoA -> 2-Oxoglutarate + CoA + NAD+ in the cytosol. 2-Oxogluterate synthase (EC 1.2.4.2, 1.8.1.4, 2.3.1.61), encoded by Akkermansia_muciniphila_YL44__.RAST.CDS.911 or Akkermansia_muciniphila_YL44__.RAST.CDS.910. MetaNetX MNXR595.
- D-Glyceraldehyde + H+ + NADH <-> Glycerol + NAD+ in the cytosol. alcohol dehydrogenase (glycerol) (EC 1.1.1.1), encoded by Akkermansia_muciniphila_YL44__.RAST.CDS.1217. MetaNetX MNXR68334.
- butanol + NAD+ <-> Butanal + H+ + NADH in the cytosol. alcohol dehydrogenase (butanol) (EC 1.1.1.-), encoded by Akkermansia_muciniphila_YL44__.RAST.CDS.772 and unknown gene. MetaNetX MNXR15352.
- 2 Ferricytochrome c + D-lactate -> 2 Ferrocytochrome C + 2 H+ + Pyruvate in the cytosol. D-Lactate dehydrogenase irreversible (EC 1.1.2.4, 1.1.2.5), encoded by Akkermansia_muciniphila_YL44__.RAST.CDS.2505. MetaNetX MNXR68632.
- D-lactate + Ubiquinone-8 -> Pyruvate + Ubiquinol-8 in the cytosol. D-lactate dehydrogenase (EC 1.1.2.4), encoded by Akkermansia_muciniphila_YL44__.RAST.CDS.2505. MetaNetX MNXR69308.
- L-malate + NADP+ -> CO2 + NADPH + Pyruvate in the cytosol. Malic Enzyme (NADP) (EC 1.1.1.40), encoded by Akkermansia_muciniphila_YL44__.RAST.CDS.1450. Rhea 18256; KEGG R00216; MetaNetX MNXR101443.

Subsystem: Pyruvate metabolism